A KEGG organism pathway
Organism: Telmatocola sphagniphila (Prokaryotes > Bacteria > Planctomycetota > Telmatocola)
Projected from a reference pathway through KEGG orthologs, so not all of it need apply to this organism.

Genes:
* KIH39_13315: exo-alpha-sialidase [K01186; EC 3.2.1.18]
* KIH39_21350: isoaspartyl peptidase/L-asparaginase [K01444; EC 3.5.1.26]

Name of this pathway: Other glycan degradation - Telmatocola sphagniphila
KEGG pathway tsph00511
Class: Metabolism > Glycan biosynthesis and metabolism
